Organism: Oryza meridionalis
Source: OmeridionalisCyc enzyme list, placed on PMN pathways by enzyme name (computationally predicted pathway/genome database)

Reaction steps:
1. H+ + methylglyoxal + NADPH => hydroxyacetone + NADP+ (EC 1.1.1.21)
   enzyme: methylglyoxal reductase, encoded by OMERI06G06540, OMERI07G02980, OMERI07G02990, OMERI07G23390, OMERI03G31310, OMERI04G18140, OMERI10G09110, OMERI05G02650
2. hydroxyacetone + NADH + H+ <=> (S)-propane-1,2-diol + NAD+
   no enzyme is linked to this step in the database

Genes (8): OMERI06G06540, OMERI07G02980, OMERI07G02990, OMERI07G23390, OMERI03G31310, OMERI04G18140, OMERI10G09110, OMERI05G02650

This is the pathway methylglyoxal degradation III

Identifier: PWY-5453
Pathway class: Methylglyoxal Detoxification
Linked pathways: methylglyoxal -> L-threonine degradation III (to methylglyoxal)
Evidence in the reference record: experimental

Summary (from the reference record of this pathway):
General Background

Methylglyoxal is produced in small amounts during glycolysis (via glycerone phosphate), fatty acid metabolism (via acetone), and protein metabolism (via aminoacetone). Methylglyoxal is highly toxic, most likely as a result of its interaction with protein side chains (see [PMID 10597025] for a review). There are several pathways for the detoxification of methylglyoxal, based on different enzymes that are able to convert methylglyoxal to less toxic compounds. These enzymes include glyoxalase enzymes, methylglyoxal reductases, aldose reductases, aldehyde reductases and methylglyoxal dehydrogenases.

About This Pathway

There are several pathways for the removal of methylglyoxal. In this pathway, methylglyoxal is reduced to acetol by the action of various enymes possessing L-glyceraldehyde 3-phosphate reductase activity. Most of the enzymes that have been characterized with this activity belong to the family of NADPH-dependent aldo-keto reductases (AKRs). For example, the human aldose reductase (EC 1.1.1.21) and aldehyde reductase (EC 1.1.1.2) are both capable of reducing methylglyoxal to acetol [PMID 1537826]. Other mammalian AKRs that were shown to catalyze this reaction include AKR1, AKR1A, AKR1B1, AKR7, AKR7A2 and AKR7A5 [PMID 16919, 10510318, 12123834, 12604212].

Several Escherichia coli K-12 enzymes homologous to the mammalian AKRs have also been shown to catalyze the same reaction [PMID 9095467]. Overexpression of the aldo-keto reductase AKR14A1, encoded by the yghZ gene, leads to increased resistance to methylglyoxal [PMID 12583903]. In addition, three other genes ( yeaE, dkgA, and dkgB) were shown to encode proteins with similar activities [PMID 16077126]. All four proteins were purified, and shown to catalyze the reaction in vitro, in the presence of NADPH. A similar enzyme has been identified in cyanobacteria [PMID 16804176].

A variation has been found in the Saccharomycete fungus Cyberlindnera mrakii, in which an NADH-dependent methylglyoxal reductase has been documented [Inoue92].

Prolonged incubations of Escherichia coli cell-free extracts with methylglyoxal resulted in conversion of acetol to (S)-propane-1,2-diol [PMID 16077126]. The enzyme proposed to catalyze this reaction is L-1,2-propanediol dehydrogenase / glycerol dehydrogenase [PMID 6183251, 3920199]. A similar conversion has been observed in other microorganisms, such as Thermoanaerobacterium thermosaccharolyticum [Cameron86]. In bacteria (S)-propane-1,2-diol is a dead-end metabolite and exits the cell rapidly [PMID 2644239].

The same reaction has also been observed in mammalian systems, where it is catalyzed by aldose reductase [PMID 1537826]. In mammals (S)-propane-1,2-diol is metabolized in the liver to L-lactate [PMID 1537826].
